Organism: Clostridium perfringens ATCC 13124, genome GCF_000013285.1 (Clostridia); 7 of 12 orthologous groups of one pathway present.

- ArgA, N-acetylglutamate synthase (COG1246; EC 2.3.1.1): CPF_RS03535 (WP_011590324.1, 167 aa), CPF_RS03765 (WP_011590354.1, 209 aa), CPF_RS05230 (WP_003460381.1, 152 aa)
- ArgE, Acetylornithine deacetylase (COG0624; EC 3.5.1.16): CPF_RS06925 (WP_011590704.1, 465 aa)
- CarA, Carbamoylphosphate synthase small subunit (COG0505; EC 6.3.5.5): CPF_RS14170 (WP_003450627.1, 349 aa)
- CarB, Carbamoylphosphate synthase large subunit (COG0458; EC 6.3.5.5): CPF_RS14165 (WP_003456883.1, 1067 aa)
- ArgF, Ornithine carbamoyltransferase (COG0078; EC 2.1.3.3): CPF_RS00825 (WP_003462779.1, 331 aa)
- ArgG, Argininosuccinate synthase (COG0137; EC 6.3.4.5): CPF_RS03405 (WP_011590305.1, 403 aa)
- ArgH, Argininosuccinate lyase (COG0165; EC 4.3.2.1): CPF_RS03400 (WP_011590304.1, 466 aa)
Not found in this genome: ArgJ (COG1364), ArgB (COG0548), ArgC (COG0002), ArgD (COG0160), ArgD (COG4992)

Pathway or system: Arginine biosynthesis.
